# Secondary metabolism > phenolics > flavonoid biosynthesis > flavones

Organism: Spirodela polyrhiza
Source: MapMan bin assignment (PLAZA 5.0)

Secondary metabolism > phenolics > flavonoid biosynthesis > flavones > type-I flavone synthase (2):
Spipo1G0077200, Spipo11G0037100

Identifier: 9.2.2.4
Parent bin: Secondary metabolism > phenolics > flavonoid biosynthesis
Child terms with annotated genes: Secondary metabolism > phenolics > flavonoid biosynthesis > flavones > type-I flavone synthase (2)
